Sinorhizobium phage phiM7

Carbohydrate-active enzymes of this genome, by CAZy family (locus or protein name [GenBank protein]).
Taxonomy ID: 1647403
Lineage: Viruses; Duplodnaviria; Heunggongvirae; Uroviricota; Caudoviricetes; Caudoviricetes incertae sedis; Emdodecavirus; Emdodecavirus M7
Glycoside Hydrolases (GH) in 2 proteins; GlycosylTransferases (GT) in 1 proteins

GH16 (1): phiM7_121 [AKF12668.1]
GH19 (1): phiM7_310 [AKF12857.1]
GT4 (1): phiM7_183 [AKF12730.1]